One subsystem of EMBL GEMs Phaeodactylibacter xiamenensis KD52, a genome-scale metabolic model of Phaeodactylibacter xiamenensis KD52: 17 reactions and 14 genes.
The model file names no subsystems; reactions are grouped by the subsystem or pathway that their identifiers have in BiGG, VMH, KEGG or MetaCyc, so a group may be only a fragment of its pathway.

1. Alkaline phosphatase  Dihydroneopterin, EC 3.1.3.1
   2-Amino-4-hydroxy-6-(erythro-1,2,3-trihydroxypropyl)dihydropteridine triphosphate + 3 H2O → Dihydroneopterin + 2 H+ + 3 Phosphate  (cytosol)
   Genes: WP_044219532.1 or WP_044225018.1

2. Formimidoyltransferase cyclodeaminase reversible, EC 4.3.1.4
   2 H+ + 5forthf c → 5,10-Methenyltetrahydrofolate + Ammonium  (cytosol)

3. Methenyltetrahydrofolate cyclohydrolase, EC 3.5.4.9
   H2O + 5,10-Methenyltetrahydrofolate ⇌ 10-Formyltetrahydrofolate + H+  (cytosol)
   Genes: WP_044225107.1 or WP_044229255.1

4. Formyltetrahydrofolate deformylase, EC 3.5.1.10
   10-Formyltetrahydrofolate + H2O → Formate + H+ + 5,6,7,8-Tetrahydrofolate  (cytosol)
   Genes: WP_044224688.1

5. Formate-tetrahydrofolate ligase, EC 6.3.4.3
   ATP + Formate + 5,6,7,8-Tetrahydrofolate → 10-Formyltetrahydrofolate + ADP + Phosphate  (cytosol)
   Genes: WP_044225107.1

6. Formimidoyltransferase cyclodeaminase, EC 4.3.1.4
   L-Glutamate + 5forthf c ⇌ H+ + 5,6,7,8-Tetrahydrofolate + N-Formimidoyl-L-glutamate  (cytosol)
   Genes: WP_044220865.1

7. Methylenetetrahydrofolate dehydrogenase (NADP), EC 1.5.1.5
   5,10-Methylenetetrahydrofolate + Nicotinamide adenine dinucleotide phosphate ⇌ 5,10-Methenyltetrahydrofolate + Nicotinamide adenine dinucleotide phosphate - reduced  (cytosol)
   Genes: WP_044229255.1

8. Tetrahydrofolate aminomethyltransferase, EC 2.1.2.10
   H2O + 5,10-Methenyltetrahydrofolate → 5-Formyltetrahydrofolate + H+  (cytosol)
   Genes: WP_044221579.1

9. 5-Formyltetrahydrofolate, EC 2.1.2.5
   5-Formyltetrahydrofolate + L-Glutamate + H+ → 5,6,7,8-Tetrahydrofolate + N-Formyl-L-glutamate  (cytosol)
   Genes: WP_044220865.1

10. Glycolaldehyde dehydrogenase, EC 1.2.1.21
   Glycolaldehyde + H2O + Nicotinamide adenine dinucleotide → Glycolate + 2 H+ + Nicotinamide adenine dinucleotide - reduced  (cytosol)
   Genes: WP_044217448.1 or WP_044229207.1

11. 2-amino-4-hydroxy-6-hydroxymethyldihydropteridine diphosphokinase
   ATP + 2 Amino 4 hydroxy 6 hydroxymethyl 7 8 dihydropteridine → AMP + H+ + 2 Amino 4 hydroxy 6 hydroxymethyl 7 8 dihydropteridine diphosphate  (cytosol)
   Genes: WP_044227966.1

12. Dihydropteroate synthase, EC 2.5.1.15
   4-Aminobenzoate + 2 Amino 4 hydroxy 6 hydroxymethyl 7 8 dihydropteridine diphosphate → Dihydropteroate + Diphosphate  (cytosol)
   Genes: WP_044227541.1

13. 5,10-methylenetetrahydrofolate reductase (NADH), EC 1.5.1.20
   2 H+ + 5,10-Methylenetetrahydrofolate + Nicotinamide adenine dinucleotide - reduced → 5-Methyltetrahydrofolate + Nicotinamide adenine dinucleotide  (cytosol)
   Genes: metF

14. 5,10-methylenetetrahydrofolate reductase (NADH), EC 1.5.1.20
   H+ + 5,10-Methylenetetrahydrofolate + Nicotinamide adenine dinucleotide - reduced → 5-Methyltetrahydrofolate + Nicotinamide adenine dinucleotide  (cytosol)
   Genes: metF

15. 5 10 methylenetetrahydrofolatereductase  NADPH, EC 1.5.1.20
   2 H+ + 5,10-Methylenetetrahydrofolate + Nicotinamide adenine dinucleotide phosphate - reduced → 5-Methyltetrahydrofolate + Nicotinamide adenine dinucleotide phosphate  (cytosol)
   Genes: metF

16. Dihydrofolate reductase
   7,8-Dihydrofolate + Nicotinamide adenine dinucleotide phosphate ⇌ Nicotinamide adenine dinucleotide phosphate - reduced + Folate  (cytosol)
   Genes: WP_044216860.1

17. Folate reductase, EC 1.5.1.3
   Nicotinamide adenine dinucleotide phosphate - reduced + Folate → 7,8-Dihydrofolate + Nicotinamide adenine dinucleotide phosphate  (cytosol)
   Genes: WP_044225050.1

Genes: WP_044219532.1, WP_044225018.1, WP_044216860.1, WP_044227541.1, WP_044225050.1, WP_044224688.1, WP_044225107.1, WP_044217448.1, WP_044229207.1, WP_044220865.1, WP_044227966.1, WP_044229255.1, metF, WP_044221579.1

Subsystem: Folate Metabolism